Organism: Lepidopterella palustris CBS 459.81. Proteins placed by automatic annotation (unreviewed entries).

Sub-pathway: myo-inositol from D-glucose 6-phosphate
Step 1 of 2: inositol-3-phosphate synthase (EC 5.5.1.4). Genes: K432DRAFT_383125 (A0A8E2E8L7)
  D-glucose 6-phosphate = 1D-myo-inositol 3-phosphate [RHEA:10716]
Step 2 of 2: inositol-phosphate phosphatase (EC 3.1.3.25). Genes: K432DRAFT_312307 (A0A8E2DXM4), K432DRAFT_414961 (A0A8E2EFE2), K432DRAFT_347311 (A0A8E2EGC0)
  a myo-inositol phosphate + H2O = myo-inositol + phosphate [RHEA:24056]

Pathway: myo-inositol biosynthesis (polyol metabolism) in Lepidopterella palustris CBS 459.81.
